MapMan bin: Cell cycle organisation > cell cycle control > cyclin-dependent regulation > cyclin activities > cyclin (CYCB)
Species: Avicennia marina
Database: MapMan bin assignment (PLAZA 5.0)
Identifier: 13.1.1.1.2
Parent bin: Cell cycle organisation > cell cycle control > cyclin-dependent regulation > cyclin activities

Genes assigned to this bin (9):
- MSTRG.12419
- MSTRG.17650
- MSTRG.19783
- MSTRG.21319
- MSTRG.22103
- MSTRG.24494
- MSTRG.2740
- MSTRG.7083
- MSTRG.980
